Alanine and aspartate metabolism in Selenomonas ruminantium AC2024
Subsystem of AGORA2 Selenomonas ruminantium AC2024, a genome-scale metabolic model of Selenomonas ruminantium AC2024, version 2.01. It holds 10 reactions and 12 genes.

1. Alanine dehydrogenase (EC 1.4.1.1)
   L-alanine + H2O + NAD+ <=> H+ + NADH + Ammonium + Pyruvate  (cytosol)
   Genes: g.242786.CDS.1552

2. Alanine Racemase, EC 5.1.1.1
   L-alanine <=> D-alanine  (cytosol)
   Genes: g.242786.CDS.293 or g.242786.CDS.266

3. D-alanine--D-alanine ligase (EC 6.3.2.4)
   2 D-alanine + ATP => ADP + D-Alanyl-D-alanine + H+ + phosphate  (cytosol)

4. N-Acetyl-L-Aspartate Amidohydrolase, EC 3.5.1.15
   N-acetyl-L-aspartate(2-) + H2O => Acetate + L-aspartate  (cytosol)
   Genes: g.242786.CDS.1276

5. Argininosuccinate Synthase, EC 6.3.4.5
   L-aspartate + ATP + L-citrulline => AMP + N(omega)-(L-Arginino)succinate + H+ + Diphosphate  (cytosol)
   Genes: g.242786.CDS.1867

6. Argininosuccinate Lyase, EC 4.3.2.1
   N(omega)-(L-Arginino)succinate <=> L-arginine + Fumarate  (cytosol)
   Genes: g.242786.CDS.1020

7. Asparagine Synthase (Glutamine-Hydrolysing), EC 6.3.5.4
   L-aspartate + ATP + L-glutamine + H2O => AMP + L-asparagine + L-glutamate + H+ + Diphosphate  (cytosol)

8. L-Asparagine Amidohydrolase / Cyanoamino Acid Metabolism / Nitrogen Metabolism Ec:3.5.1.1 Ec:3.5.1.38
   L-asparagine + H2O => L-aspartate + Ammonium  (cytosol)
   Genes: g.242786.CDS.1414 or g.242786.CDS.109

9. L-aspartase, EC 4.3.1.1
   L-aspartate => Fumarate + Ammonium  (cytosol)
   Genes: g.242786.CDS.843

10. Aspartate Transaminase, EC 2.6.1.1
   2-Oxoglutarate + L-aspartate <=> L-glutamate + Oxaloacetate  (cytosol)
   Genes: g.242786.CDS.2120 or g.242786.CDS.1222 or g.242786.CDS.972

Genes: g.242786.CDS.1552, g.242786.CDS.293, g.242786.CDS.266, g.242786.CDS.1020, g.242786.CDS.1867, g.242786.CDS.843, g.242786.CDS.2120, g.242786.CDS.1222, g.242786.CDS.972, g.242786.CDS.1276, g.242786.CDS.1414, g.242786.CDS.109